# Cysteine and methionine metabolism - Pseudarthrobacter chlorophenolicus
KEGG pathway ach00270
Organism: Pseudarthrobacter chlorophenolicus (Prokaryotes > Bacteria > Actinomycetota > Pseudarthrobacter)
Genes are placed on KEGG's reference pathway by orthology. The organism may not use every step.
Class: Metabolism > Amino acid metabolism

## Methionine degradation (module M00035, complete in this genome)
1. L-Methionine => S-Adenosyl-L-methionine. Orthophosphate + Diphosphate + S-Adenosyl-L-methionine <=> ATP + L-Methionine + H2O (R00177, EC 2.5.1.6). Catalysed by S-adenosylmethionine synthetase: Achl_1993.
2. S-Adenosyl-L-methionine => S-Adenosyl-L-homocysteine. S-Adenosyl-L-methionine + DNA cytosine <=> S-Adenosyl-L-homocysteine + 5-Methylcytosine in DNA (R04858, EC 2.1.1.37). Catalysed by DNA (cytosine-5)-methyltransferase 1: Achl_4185.
3. S-Adenosyl-L-homocysteine => L-Homocysteine. S-Adenosyl-L-homocysteine + H2O <=> Adenosine + L-Homocysteine (R00192, EC 3.13.2.1). Catalysed by adenosylhomocysteinase: Achl_1269.
4. L-Serine + L-Homocysteine => L-Cystathionine. L-Serine + L-Homocysteine <=> L-Cystathionine + H2O (R01290, EC 4.2.1.22). Catalysed by cystathionine beta-synthase: Achl_0289, Achl_2762.

## Cysteine biosynthesis, serine => cysteine (module M00021, complete in this genome)
1. L-Serine <=> O-Acetyl-L-serine. L-Serine + Acetyl-CoA <=> O-Acetyl-L-serine + CoA (R00586, EC 2.3.1.30). Catalysed by serine O-acetyltransferase: Achl_2196.
2. O-Acetyl-L-serine + Hydrogen sulfide => L-Cysteine. O-Acetyl-L-serine + Hydrogen sulfide <=> L-Cysteine + Acetate (R00897, EC 2.5.1.47). Catalysed by cysteine synthase: Achl_2371.

## Methionine biosynthesis, aspartate => homoserine => methionine (module M00017, partly present)
1. L-Aspartate => 4-Phospho-L-aspartate. ATP + L-Aspartate <=> ADP + 4-Phospho-L-aspartate (R00480, EC 2.7.2.4). Catalysed by aspartate kinase: Achl_0689.
2. 4-Phospho-L-aspartate => L-Aspartate 4-semialdehyde. L-Aspartate 4-semialdehyde + Orthophosphate + NADP+ <=> 4-Phospho-L-aspartate + NADPH + H+ (R02291, EC 1.2.1.11). Catalysed by aspartate-semialdehyde dehydrogenase: Achl_2733.
3. L-Aspartate 4-semialdehyde <=> L-Homoserine. L-Homoserine + NAD+ <=> L-Aspartate 4-semialdehyde + NADH + H+ (R01773, EC 1.1.1.3). Catalysed by homoserine dehydrogenase: Achl_2356. Alternatively: L-Homoserine + NADP+ <=> L-Aspartate 4-semialdehyde + NADPH + H+ (R01775, EC 1.1.1.3). Catalysed by homoserine dehydrogenase: Achl_2356.
4. L-Homoserine <=> O-Succinyl-L-homoserine. Succinyl-CoA + L-Homoserine <=> CoA + O-Succinyl-L-homoserine (R01777, EC 2.3.1.46). Catalysed by homoserine O-acetyltransferase/O-succinyltransferase: Achl_1361.
5. O-Succinyl-L-homoserine => L-Cystathionine. O-Succinyl-L-homoserine + L-Cysteine <=> L-Cystathionine + Succinate (R03260, EC 2.5.1.48). Catalysed by cystathionine gamma-synthase: Achl_0844, Achl_2761.
6. From the product of step 3: L-Homoserine => O-Phospho-L-homoserine. ATP + L-Homoserine <=> ADP + O-Phospho-L-homoserine (R01771, EC 2.7.1.39). Catalysed by homoserine kinase: Achl_2354.
7. O-Phospho-L-homoserine => L-Cystathionine. Reaction R13363. No gene is listed for this step.
8. L-Cystathionine => L-Homocysteine. Reaction R01286. No gene is listed for this step.
9. L-Homocysteine => L-Methionine. 5-Methyltetrahydrofolate + L-Homocysteine <=> Tetrahydrofolate + L-Methionine (R00946, EC 2.1.1.13). Catalysed by 5-methyltetrahydrofolate--homocysteine methyltransferase: Achl_3349. Alternatively: 5-Methyltetrahydropteroyltri-L-glutamate + L-Homocysteine <=> Tetrahydropteroyltri-L-glutamate + L-Methionine (R04405, EC 2.1.1.14). Catalysed by 5-methyltetrahydropteroyltriglutamate--homocysteine methyltransferase: Achl_1726.

## Further reactions
  5'-Methylthioadenosine => S-Methyl-5-thio-D-ribose 1-phosphate. 5'-Methylthioadenosine + Orthophosphate <=> Adenine + S-Methyl-5-thio-D-ribose 1-phosphate (R01402, EC 2.4.2.28). Catalysed by purine-nucleoside/S-methyl-5'-thioadenosine phosphorylase / adenosine deaminase: Achl_1575.
  Methanethiol => L-Methionine. O-Acetyl-L-homoserine + Methanethiol <=> L-Methionine + Acetate (R00651, EC 2.5.1.49). Catalysed by O-acetylhomoserine (thiol)-lyase: Achl_1360.
  L-Homocysteine => L-Methionine. S-Methyl-L-methionine + L-Homocysteine <=> 2 L-Methionine (R11063, EC 2.1.1.10). Catalysed by homocysteine S-methyltransferase: Achl_1146.
  L-Homoserine => O-Acetyl-L-homoserine. Acetyl-CoA + L-Homoserine <=> CoA + O-Acetyl-L-homoserine (R01776, EC 2.3.1.31). Catalysed by homoserine O-acetyltransferase/O-succinyltransferase: Achl_1361.
  O-Acetyl-L-homoserine => L-Homocysteine. O-Acetyl-L-homoserine + Hydrogen sulfide <=> L-Homocysteine + Acetate (R01287, EC 2.5.1.49). Catalysed by O-acetylhomoserine (thiol)-lyase: Achl_1360.
  O-Acetyl-L-homoserine => L-Homocysteine. O-Acetyl-L-homoserine + Thiosulfate + Thioredoxin + H+ <=> L-Homocysteine + Sulfite + Thioredoxin disulfide + Acetate (R02026). Catalysed by cystathionine gamma-synthase: Achl_0844, Achl_2761; O-acetylhomoserine (thiol)-lyase: Achl_1360.
  O-Acetyl-L-homoserine => L-Cystathionine. O-Acetyl-L-homoserine + L-Cysteine <=> L-Cystathionine + Acetate (R03217, EC 2.5.1.48). Catalysed by cystathionine gamma-synthase: Achl_0844, Achl_2761.
  O-Succinyl-L-homoserine => 2-Oxobutanoate. O-Succinyl-L-homoserine + H2O <=> 2-Oxobutanoate + Succinate + Ammonia (R00999, EC 2.5.1.48). Catalysed by cystathionine gamma-synthase: Achl_0844, Achl_2761.
  2-Oxobutanoate <=> (S)-2-Aminobutanoate. (S)-2-Aminobutanoate + 2-Oxoglutarate <=> 2-Oxobutanoate + L-Glutamate (R10991, EC 2.6.1.42). Catalysed by branched-chain amino acid aminotransferase: Achl_2267.
  O-Succinyl-L-homoserine => L-Homocysteine. O-Succinyl-L-homoserine + Hydrogen sulfide <=> L-Homocysteine + Succinate (R01288, EC 2.5.1.48, 2.5.1.-). Catalysed by cystathionine gamma-synthase: Achl_0844, Achl_2761; O-succinylhomoserine sulfhydrylase: Achl_3645.
  3-Sulfino-L-alanine => 3-Sulfinylpyruvate. 3-Sulfino-L-alanine + 2-Oxoglutarate <=> 3-Sulfinylpyruvate + L-Glutamate (R02619, EC 2.6.1.1). Catalysed by aspartate aminotransferase: Achl_0460, Achl_1431, Achl_2709; aspartate aminotransferase: Achl_2832.
  Mercaptopyruvate => Pyruvate. Mercaptopyruvate + Thioredoxin <=> Hydrogen sulfide + Pyruvate + Thioredoxin disulfide (R03105, EC 2.8.1.2). Catalysed by thiosulfate/3-mercaptopyruvate sulfurtransferase: Achl_1659, Achl_2370.
  L-Cysteine <=> Mercaptopyruvate. L-Cysteine + 2-Oxoglutarate <=> Mercaptopyruvate + Glutamate (R00896, EC 2.6.1.1). Catalysed by aspartate aminotransferase: Achl_0460, Achl_1431, Achl_2709; aspartate aminotransferase: Achl_2832.
  L-Cysteate <=> 3-Sulfopyruvate. L-Cysteate + 2-Oxoglutarate <=> 3-Sulfopyruvate + L-Glutamate (R02433, EC 2.6.1.1). Catalysed by aspartate aminotransferase: Achl_0460, Achl_1431, Achl_2709; aspartate aminotransferase: Achl_2832.
  L-Serine => Dehydroalanine. L-Serine <=> Dehydroalanine + H2O (R00590, EC 4.3.1.17). Catalysed by L-serine dehydratase: Achl_0534, Achl_0883, Achl_3591.
  O-Phospho-L-serine <=> 3-Phosphonooxypyruvate. O-Phospho-L-serine + 2-Oxoglutarate <=> 3-Phosphonooxypyruvate + L-Glutamate (R04173, EC 2.6.1.52). Catalysed by phosphoserine aminotransferase: Achl_0910.
  3-Phosphonooxypyruvate <=> 3-Phospho-D-glycerate. 3-Phospho-D-glycerate + NAD+ <=> 3-Phosphonooxypyruvate + NADH + H+ (R01513, EC 1.1.1.95). Catalysed by D-3-phosphoglycerate dehydrogenase / 2-oxoglutarate reductase: Achl_0132, Achl_2276.
  O-Phospho-L-serine => L-Cysteine. O-Phospho-L-serine + Hydrogen sulfide <=> L-Cysteine + Orthophosphate (R07274, EC 2.5.1.47). Catalysed by cysteine synthase: Achl_2371.

## Other genes on the map
  Achl_2195: cysteine synthase

## Modules complete in this genome
  Cysteine biosynthesis, serine => cysteine (M00021)
  Methionine degradation (M00035)
